7,8-dihydroneopterin triphosphate biosynthesis in Insolitispirillum peregrinum

Class: Cofactor biosynthesis. Proteins placed by automatic annotation (unreviewed entries).

Sub-pathway: 7,8-dihydroneopterin triphosphate from GTP
Step 1 of 1: GTP cyclohydrolase I (EC 3.5.4.16). Genes: folE (SAMN05421779_102139, A0A1N7JDT8), folE (SAMN05421779_1051, A0A1N7NB61)
  GTP + H2O = 7,8-dihydroneopterin 3'-triphosphate + formate + H(+) [RHEA:17473]
